One subsystem of 2666183.42 (emmamglass/ProbioticsAndWomensHealth), a genome-scale metabolic model of Pseudomonas juntendi: 8 reactions and 31 genes.
The model file names no subsystems; reactions are grouped by the subsystem or pathway that their identifiers have in BiGG, VMH, KEGG or MetaCyc, so a group may be only a fragment of its pathway.
Identifiers like tau:Tola_2544 are KEGG genes, often of other species, which seem to stand in for this genome's matching genes.

1. ATP:selenate adenylyltransferase, EC 2.7.7.4
   Selenate + ATP ⇌ Adenylylselenate + PPi  (cytosol)
   Genes: tau:Tola_2544 or rpe:RPE_1761 or maqu:Maq22A_c18930 or nja:NSJP_1464 or acry:AC20117_02190 or mno:Mnod_1799 or cdq:BOQ54_18705 or pmob:HG718_01310 or nio:NITINOP_1277 or ppw:PputW619_0911 or actp:B6G06_02445 or ppw:PputW619_0910

2. 5-methyltetrahydropteroyltri-L-glutamate:L-selenohomocysteine Se-methyltransferase, EC 2.1.1.13, 2.1.1.14
   5-Methyltetrahydropteroyltri-L-glutamate + Selenohomocysteine ⇌ Tetrahydropteroyltri-L-glutamate + Selenomethionine  (cytosol)
   Genes: ppt:PPS_1961 or gry:D7I44_01340 or ppu:PP_4637 or ppg:PputGB1_3090 or daa:AKL17_2636

3. Selenomethionine methanethiol-lyase (deaminating), EC 4.4.1.1, 4.4.1.11
   Selenomethionine + H2O ⇌ Methaneselenol + NH3 + 2-Oxobutyrate  (cytosol)
   Genes: ppuh:B479_22055 or ppb:PPUBIRD1_1304 or cbi:CLJ_B0032

4. methaneselenol:NADP+ oxidoreductase, EC 1.8.1.9
   Methylselenic acid + 2 NADPH + 3 H+ ⇌ 2 H2O + 2 NADP + Methaneselenol  (cytosol)
   Genes: ipo:Ilyop_2474 or fae:FAES_1152 or pca:Pcar_0114 or acti:UA75_19430 or git:C6V83_10585 or mhib:MHIB_16910 or myv:G155_14230

5. Se-methyl-L-selenocysteine methaneselenol-lyase (deaminating; pyruvate-forming), EC 4.4.1.16
   H2O + Se-Methylselenocysteine ⇌ NH3 + Pyruvate + Methaneselenol  (cytosol)
   Genes: ppb:PPUBIRD1_1304

6. Hydrogen selenide:NADP+ oxidoreductase, EC 1.8.1.-, 1.8.1.9
   Selenite + 3 NADPH + 4 H+ ⇌ 3 H2O + 3 NADP + Selenide  (cytosol)
   Genes: ipo:Ilyop_2474 or fae:FAES_1152 or pca:Pcar_0114 or acti:UA75_19430 or git:C6V83_10585 or mhib:MHIB_16910 or myv:G155_14230

7. Selenide,Water Dikinase, EC 2.7.9.3
   Selenide + H2O + ATP ⇌ Phosphate + AMP + H+ + Selenophosphate  (cytosol)
   Genes: ppud:DW66_0844 or bmed:GYM46_14115 or ypac:CEW88_04030

8. Selenocysteine synthase, EC 2.9.1.1
   Selenophosphate + L-Seryl-tRNA(Sec) ⇌ L-Selenocysteinyl-tRNA(Sec) + Phosphate + 2 H+  (cytosol)
   Genes: ppt:PPS_0490

Genes: ppt:PPS_0490, tau:Tola_2544, rpe:RPE_1761, maqu:Maq22A_c18930, nja:NSJP_1464, acry:AC20117_02190, mno:Mnod_1799, cdq:BOQ54_18705, pmob:HG718_01310, nio:NITINOP_1277, ppw:PputW619_0911, actp:B6G06_02445, ppw:PputW619_0910, ppuh:B479_22055, ppb:PPUBIRD1_1304, cbi:CLJ_B0032, ppud:DW66_0844, bmed:GYM46_14115, ypac:CEW88_04030, ppt:PPS_1961, gry:D7I44_01340, ppu:PP_4637, ppg:PputGB1_3090, daa:AKL17_2636, ipo:Ilyop_2474, fae:FAES_1152, pca:Pcar_0114, acti:UA75_19430, git:C6V83_10585, mhib:MHIB_16910, myv:G155_14230

Subsystem: Selenocompound metabolism